Thiamine biosynthesis in Croceibacter atlanticus HTCC2559

Genome GCF_000196315.1 (Bacteroidota); 4 of 11 orthologous groups present.

- ThiD, Hydroxymethylpyrimidine/phosphomethylpyrimidine kinase (COG0351; EC 2.7.1.49;EC 2.7.4.7): CA2559_RS10725 (WP_013187909.1, 269 aa)
  4-amino-5-hydroxymethyl-2-methylpyrimidine + ATP = 4-amino-2-methyl-5-(phosphooxymethyl)pyrimidine + ADP + H(+); 4-amino-2-methyl-5-(phosphooxymethyl)pyrimidine + ATP = 4-amino-2-methyl-5-(diphosphooxymethyl)pyrimidine + ADP
- ThiE, Thiamine monophosphate synthase (COG0352; EC 2.5.1.3): CA2559_RS10735 (WP_013187911.1, 208 aa)
  (1) 2-[(2R,5Z)-2-carboxy-4-methylthiazol-5(2H)-ylidene]ethyl phosphate + 4-amino-2-methyl-5-(diphosphooxymethyl)pyrimidine + 2 H(+) = thiamine phosphate + CO2 + diphosphate. (2) 2-(2-carboxy-4-methylthiazol-5-yl)ethyl phosphate + 4-amino-2-methyl-5-(diphosphooxymethyl)pyrimidine + 2 H(+) = thiamine phosphate + CO2 + diphosphate. (3) 4-methyl-5-(2-phosphooxyethyl)-thiazole + 4-amino-2-methyl-5-(diphosphooxymethyl)pyrimidine + H(+) = thiamine phosphate + diphosphate
- ThiL, Thiamine monophosphate kinase (COG0611; EC 2.7.4.16): CA2559_RS04420 (WP_041240911.1, 350 aa)
  thiamine phosphate + ATP = thiamine diphosphate + ADP
- ThiM, Hydroxyethylthiazole kinase (COG2145; EC 2.7.1.50): CA2559_RS10740 (WP_013187912.1, 263 aa)
  5-(2-hydroxyethyl)-4-methylthiazole + ATP = 4-methyl-5-(2-phosphooxyethyl)-thiazole + ADP + H(+)
Not found in this genome: ThiC (COG0422), ThiS (COG2104), ThiI (COG0301), ThiG (COG2022), ThiH (COG1060), ThiN (COG1564), ThiR (COG1992)
